Target: Ncf2
Organism: Rattus norvegicus (translated from human by orthology)
Identifier: R4I3Z7

Regulation collected from pathway and interaction resources:
- A0A8I5Y5L2 activates Ncf2 [BioGRID, Cui2007, HINT, HPRD, IntAct, Lit-BM-17, SPIKE, Wang; PMID 11090627, 11896062, 38355798, 7738010, 8036496, 9255350, 9624165, 9642115, 25416956, 25301945, 16189514]
- Mapk1 acts on Ncf2 [HPRD, PhosphoSite, iPTMnet; PMID 9931304]
- Signalling regulators without a cited paper, each inhibits Ncf2: A0A0G2JZX7 [Wang]
- Signalling regulators without a cited paper, each activates Ncf2: A0A8I6A2T9, Vcam1 [Wang]
- A0A0G2JZX7 induces transcription of Ncf2 [ExTRI, GEREDB, TRRUST, DoRothEA confidence D; PMID 17462995, 20025940]
- A0A0G2K2R3 represses transcription of Ncf2 [ExTRI, NTNU.Curated; PMID 16210632, 17439948]
- A0A8I6AJP7 induces transcription of Ncf2 [ARACNe-GTEx, ExTRI, SIGNOR, TRRUST, DoRothEA confidence A; PMID 10570299, 11483597]
- Spi1 induces transcription of Ncf2 [ARACNe-GTEx, ENCODE-proximal, ExTRI, RegNetwork, TRED, TRRUST, DoRothEA confidence A; PMID 10570299, 20025940]
- A6JSK4 induces transcription of Ncf2 [TRRUST; PMID 20025940]
- Irf1 induces transcription of Ncf2 [ExTRI, TRRUST, DoRothEA confidence D; PMID 10570299]
- Tp53 (Cellular tumor antigen p53) induces transcription of Ncf2 [ExTRI, NTNU.Curated; PMID 23187810]
- Binding partners, no direction known: A0A8I6A038 [HPRD, Lit-BM-17; PMID 12121978]; Cdc42 [HINT, HPRD, IntAct, Lit-BM-17, SPIKE; PMID 11090627, 7738010, 9642115, 16189514]; Cyba [BioGRID, HPRD, SPIKE, Wang; PMID 11917128, 11248021, 11893732, 16189514]; Cybb [BioGRID, HINT, HPRD, SPIKE, Wang; PMID 15260500, 35577065, 38355798, 11248021, 11893732, 11917128, 16189514]; Golga2 [HINT, IntAct; PMID 25910212, 26871637, 25416956]; Kifap3 [HINT, HuRI, IntAct; PMID 25910212, 26871637, 21516116, 25416956, 31515488, 32296183]; Ncf1 [BioGRID, DIP, DOMINO, HINT, HPRD, HuRI, InnateDB, IntAct, Lit-BM-17, SPIKE, Wang; PMID 10486263, 8676437, 19129478, 11796733, 12169629, 16052631, 16297854, 16782902, 38355798, 7938008, 8550629, 11248021, 11893732, 9121467, 8760383, 15657040, 32296183]; Ncf4 [DIP, HINT, HPRD, InnateDB, IntAct, Lit-BM-17, MPPI, SPIKE, Wang; PMID 9490029, 10486263, 10672014, 11483497, 11796733, 11893732, 12813044, 12887891, 16297854, 16782902, 8760383, 9064349, 9083043, 17145710]; Pla2g4a [HINT, InnateDB; PMID 12913107, 18765662]; Rac2 [HINT, HPRD, Lit-BM-17, SPIKE; PMID 11090627, 8550629, 9624165, 9642115, 16189514]; S100a8 [HPRD, InnateDB; PMID 15642721]